L-cysteine biosynthesis in Palleronia pelagia

Class: Amino-acid biosynthesis. Proteins placed by automatic annotation (unreviewed entries).

Sub-pathway: L-cysteine from L-serine
Step 1 of 2: serine O-acetyltransferase (EC 2.3.1.30). Genes: SAMN04488011_10594 (A0A1H8I3B0)
  L-serine + acetyl-CoA = O-acetyl-L-serine + CoA [RHEA:24560]
